Isopentenyl diphosphate biosynthesis via DXP pathway in Anaerosphaera aminiphila DSM 21120

Class: Isoprenoid biosynthesis. Proteins placed by automatic annotation (unreviewed entries).

Sub-pathway: isopentenyl diphosphate from 1-deoxy-D-xylulose 5-phosphate
Step 2 of 6: 2-C-methyl-D-erythritol 4-phosphate cytidylyltransferase (EC 2.7.7.60). Genes: ispD (SAMN02745245_00200, A0A1M5P6J0)
  2-C-methyl-D-erythritol 4-phosphate + CTP + H(+) = 4-CDP-2-C-methyl-D-erythritol + diphosphate [RHEA:13429]
Step 3 of 6: 4-(cytidine 5'-diphospho)-2-C-methyl-D-erythritol kinase (EC 2.7.1.148). Genes: ispE (SAMN02745245_00829, A0A1M5R5D7)
  4-CDP-2-C-methyl-D-erythritol + ATP = 4-CDP-2-C-methyl-D-erythritol 2-phosphate + ADP + H(+) [RHEA:18437]
Step 4 of 6: 2-C-methyl-D-erythritol 2,4-cyclodiphosphate synthase (EC 4.6.1.12). Genes: ispF (SAMN02745245_00199, A0A1M5P7G4)
  4-CDP-2-C-methyl-D-erythritol 2-phosphate = 2-C-methyl-D-erythritol 2,4-cyclic diphosphate + CMP [RHEA:23864]
Step 5 of 6: (E)-4-hydroxy-3-methylbut-2-enyl-diphosphate synthase (flavodoxin) (EC 1.17.7.3). Genes: ispG (SAMN02745245_00126, A0A1M5NZS6)
  (2E)-4-hydroxy-3-methylbut-2-enyl diphosphate + oxidized [flavodoxin] + H2O + 2 H(+) = 2-C-methyl-D-erythritol 2,4-cyclic diphosphate + reduced [flavodoxin] [RHEA:43604]
Step 6 of 6: 4-hydroxy-3-methylbut-2-enyl diphosphate reductase (EC 1.17.7.4). Genes: ispH (SAMN02745245_00214, A0A1M5P801)
  dimethylallyl diphosphate + 2 oxidized [2Fe-2S]-[ferredoxin] + H2O = (2E)-4-hydroxy-3-methylbut-2-enyl diphosphate + 2 reduced [2Fe-2S]-[ferredoxin] + 2 H(+) [RHEA:24825]
  isopentenyl diphosphate + 2 oxidized [2Fe-2S]-[ferredoxin] + H2O = (2E)-4-hydroxy-3-methylbut-2-enyl diphosphate + 2 reduced [2Fe-2S]-[ferredoxin] + 2 H(+) [RHEA:24488]
